Fatty acid biosynthesis in Shouchella clausii KSM-K16

Class: Lipid metabolism. Proteins placed by automatic annotation (unreviewed entries).

Member: beta-ketoacyl-[acyl-carrier-protein] synthase III (EC 2.3.1.180); branched-chain beta-ketoacyl-[acyl-carrier-protein] synthase (EC 2.3.1.300). Genes: fabH1 (ABC2547, Q5WEX8)
  malonyl-[ACP] + acetyl-CoA + H(+) = 3-oxobutanoyl-[ACP] + CO2 + CoA [RHEA:12080]
  2-methylpropanoyl-CoA + malonyl-[ACP] + H(+) = 4-methyl-3-oxopentanoyl-[ACP] + CO2 + CoA [RHEA:42268]
  butanoyl-CoA + malonyl-[ACP] + H(+) = 3-oxohexanoyl-[ACP] + CO2 + CoA [RHEA:42248]
  3-methylbutanoyl-CoA + malonyl-[ACP] + H(+) = 5-methyl-3-oxohexanoyl-[ACP] + CO2 + CoA [RHEA:42272]
  hexanoyl-CoA + malonyl-[ACP] + H(+) = 3-oxooctanoyl-[ACP] + CO2 + CoA [RHEA:42256]
  propanoyl-CoA + malonyl-[ACP] + H(+) = 3-oxopentanoyl-[ACP] + CO2 + CoA [RHEA:42244]
  (2S)-2-methylbutanoyl-CoA + malonyl-[ACP] + H(+) = (4S)-4-methyl-3-oxohexanoyl-[ACP] + CO2 + CoA [RHEA:42276]
  heptanoyl-CoA + malonyl-[ACP] + H(+) = 3-oxononanoyl-[ACP] + CO2 + CoA [RHEA:42260]
  pentanoyl-CoA + malonyl-[ACP] + H(+) = 3-oxoheptanoyl-[ACP] + CO2 + CoA [RHEA:42252]
Member: 3-oxoacyl-[acyl-carrier-protein] reductase (EC 1.1.1.100). Genes: fabG (ABC2301, Q5WFM4)
  a (3R)-hydroxyacyl-[ACP] + NADP(+) = a 3-oxoacyl-[ACP] + NADPH + H(+) [RHEA:17397]
Member: beta-ketoacyl-[acyl-carrier-protein] synthase I (EC 2.3.1.41); beta-ketoacyl-[acyl-carrier-protein] synthase II (EC 2.3.1.179). Genes: fabF (ABC2546, Q5WEX9)
  a fatty acyl-[ACP] + malonyl-[ACP] + H(+) = a 3-oxoacyl-[ACP] + holo-[ACP] + CO2 [RHEA:22836]
  (9Z)-hexadecenoyl-[ACP] + malonyl-[ACP] + H(+) = 3-oxo-(11Z)-octadecenoyl-[ACP] + holo-[ACP] + CO2 [RHEA:55040]
Other members. Genes: accB (ABC2469, Q5WF56)
